EMBL GEMs Sphingobacterium wenxiniae DSM 22789: Methylglyoxal Metabolism
Organism: Sphingobacterium wenxiniae DSM 22789
4 reactions and 5 genes.
The model file names no subsystems; reactions are grouped by the subsystem or pathway that their identifiers have in BiGG, VMH, KEGG or MetaCyc, so a group may be only a fragment of its pathway.

1. Lacaldehyde reductase (R-propane-1,2-diol forming), EC 1.1.1.77
   H+ + D-Lactaldehyde + Nicotinamide adenine dinucleotide - reduced ⇌ (R)-Propane-1,2-diol + Nicotinamide adenine dinucleotide  (cytosol)
   Genes: WP_093366889.1

2. Methylglyoxal synthase, EC 4.2.3.3
   Dihydroxyacetone phosphate → Methylglyoxal + Phosphate  (cytosol)
   Genes: WP_093363953.1 (can also be spontaneous)

3. Lactoylglutathione lyase, EC 4.4.1.5
   Reduced glutathione + Methylglyoxal → (R)-S-Lactoylglutathione  (cytosol)
   Genes: WP_093363733.1

4. Hydroxyacylglutathione hydrolase, EC 3.1.2.6
   H2O + (R)-S-Lactoylglutathione → Reduced glutathione + H+ + D-Lactate  (cytosol)
   Genes: WP_093366419.1 or WP_093366786.1

Genes: WP_093366419.1, WP_093366786.1, WP_093366889.1, WP_093363733.1, WP_093363953.1